Organism: Carpinus fangiana
Source: MapMan bin assignment (PLAZA 5.0)

Genes assigned to this bin (1):
- Cfa019222

MapMan bin: Cell cycle organisation > mitosis and meiosis > meiotic recombination > meiotic crossover > class I interference-sensitive crossover pathway > pachytene checkpoint protein (PCH2/CRC1)
Identifier: 13.3.5.5.1.7
Parent bin: Cell cycle organisation > mitosis and meiosis > meiotic recombination > meiotic crossover > class I interference-sensitive crossover pathway
